RNA biosynthesis > transcriptional regulation > WRKY transcription factor activity
Triticum dicoccoides, MapMan bin assignment (PLAZA 5.0)

Identifier: 15.5.22
Parent bin: RNA biosynthesis > transcriptional regulation
Child terms with annotated genes: RNA biosynthesis > transcriptional regulation > WRKY transcription factor activity > transcription factor (WRKY) (149); RNA biosynthesis > transcriptional regulation > WRKY transcription factor activity > WRKY-regulatory transcriptional co-factor (VQ) (6)

RNA biosynthesis > transcriptional regulation > WRKY transcription factor activity > transcription factor (WRKY) (149):
TRIDC1BG058570, TRIDC5AG036050, TRIDC4AG048540, TRIDC5AG024570, LOC119286272, TRIDC2AG048570, TRIDC4AG057590, LOC119317522, TRIDC3AG031240, TRIDC2AG056670, LOC119366771, TRIDC5AG024620, LOC119308271, TRIDC1AG059640, TRIDC1AG060480, TRIDC2BG067710, LOC119336808, TRIDC6AG020190, TRIDC3BG038310, LOC119272241, LOC119279714, TRIDC3AG041730, LOC119302769, LOC119311762, TRIDC4AG024620,
LOC119285553, TRIDC1AG062200, LOC119307517, LOC119280957, LOC119276991, TRIDC4BG002730, TRIDC2AG063580, TRIDC7AG011370, TRIDC1AG029960, LOC119348674, TRIDC5BG058460, TRIDC1AG051320, TRIDC3BG041620, TRIDC3BG055730, LOC119268999, LOC119310669, TRIDC3BG055830, TRIDC1BG060330, LOC119363188, TRIDC1AG052700, LOC119365463, TRIDC2AG001130, TRIDC5AG024610, LOC119363154, TRIDC5BG018010,
LOC119286721, LOC119301319, TRIDC4AG045710, TRIDC3AG050070, TRIDC3AG003450, LOC119335616, LOC119295017, TRIDC3AG013740, LOC119273687, TRIDC3BG040640, LOC119303086, LOC119288833, TRIDC5AG016180, LOC119268537, TRIDC2BG006300, LOC119363121, TRIDC1BG060360, LOC119309690, LOC119320080, LOC119301981, TRIDC3BG035880, TRIDC1AG044680, LOC119303202, TRIDC1BG069280, LOC119267285,
LOC119283709, TRIDC2AG069030, TRIDC3BG039940, TRIDC1BG071170, LOC119308860, LOC119299320, LOC119282689, LOC119275147, LOC119308859, TRIDC3AG036510, TRIDC2BG051000, TRIDC2AG037120, TRIDC2AG024310, LOC119363967, TRIDC3AG022910, LOC119323592, TRIDC3BG038430, TRIDC1AG052740, LOC119271595, TRIDC5AG026010, TRIDC1AG013170, TRIDC7BG066140, LOC119353929, LOC119277450, TRIDC4AG057600,
TRIDC1BG035450, TRIDC7BG041020, LOC119295498, TRIDC1BG012530, TRIDC1BG039880, TRIDC5AG030110, TRIDC1BG069240, TRIDC1BG071350, TRIDC3BG018220, LOC119295919, LOC119308262, TRIDC1AG034830, LOC119354830, TRIDC5BG068200, LOC119301712, TRIDC1AG062060, TRIDC3AG033860, LOC119356285, LOC119276898, TRIDC5BG037950, TRIDC2BG074660, LOC119311875, TRIDC5BG025720, TRIDC5BG064070, TRIDC7AG046660,
TRIDC1AG060500, TRIDC2BG024310, TRIDC3AG041540, TRIDC5AG054490, LOC119307527, LOC119328919, TRIDC3BG027140, TRIDC3AG013720, TRIDC4BG034740, LOC119299332, LOC119365097, TRIDC5BG025730, TRIDC1AG052720, TRIDC3AG049470, LOC119293653, LOC119311534, LOC119319350, LOC119329189, TRIDC3AG049480, TRIDC2AG020380, TRIDC3BG046880, LOC119311890, TRIDC5BG082470, TRIDC5BG025740

RNA biosynthesis > transcriptional regulation > WRKY transcription factor activity > WRKY-regulatory transcriptional co-factor (VQ) (6):
LOC119268860, LOC119276817, TRIDC1AG050030, TRIDC1BG056890, TRIDC3AG017220, TRIDC3BG022450
